One subsystem of Gut microbiome atlas model msp_0899, a genome-scale metabolic model of unclassified Clostridiales 4 (metagenomic species pangenome msp_0899): 10 reactions.
The model file names no subsystems; reactions are grouped by the subsystem or pathway that their identifiers have in BiGG, VMH, KEGG or MetaCyc, so a group may be only a fragment of its pathway.

1. 5'-deoxy-5-fluorocytidine aminohydrolase, EC 3.5.4.5
   NH3 + Doxifluridine → H2O + H+ + 5'-Deoxy-5-fluorocytidine  (cytosol)

2. 5-fluorouridine:phosphate alpha-D-ribosyltransferase, EC 2.4.2.3
   Ribose 1-phosphate + 5-FU ⇌ Phosphate + H+ + 5-Fluorouridine  (cytosol)

3. ATP:5-fluorouridine 5'-phosphotransferase, EC 2.7.1.48
   ATP + 5-Fluorouridine ⇌ ADP + 5-Fluorouridine monophosphate  (cytosol)

4. ATP:5-fluorodeoxyuridine 5'-phosphotransferase, EC 2.7.1.21
   ATP + Floxuridine → ADP + 5-Fluorodeoxyuridine monophosphate  (cytosol)

5. 6-thioinosine 5'-monophosphate:diphosphate, EC 2.4.2.8
   PRPP + Mercaptopurine ⇌ PPi + 6-Thioinosine 5'-monophosphate  (cytosol)

6. 6-thioinosine 5'-monophosphate:NAD+ oxidoreductase, EC 1.1.1.205
   H2O + NAD + 6-Thioinosine 5'-monophosphate ⇌ NADH + H+ + 6-Thioxanthine 5'-monophosphate  (cytosol)

7. 6-methylthiopurine 5'-monophosphate ribonucleotide:diphosphate, EC 2.4.2.8
   PRPP + 6-Methylmercaptopurine → PPi + 6-Methylthioinosine-5'-monophosphate  (cytosol)

8. 6-thioguanosine monophosphate:diphosphate, EC 2.4.2.8
   PRPP + Thioguanine ⇌ PPi + 6-Thioguanosine monophosphate  (cytosol)

9. 6-thioxanthine 5'-monophosphate:L-glutamine amido-ligase, EC 6.3.5.2
   PPi + AMP + L-Glutamate + H+ + 6-Thioguanosine monophosphate → H2O + ATP + L-Glutamine + 6-Thioxanthine 5'-monophosphate  (cytosol)

10. SN38 glucuronide glucuronosohydrolase, EC 3.2.1.31
   H2O + SN-38G → Glucuronate + SN-38  (cytosol)

Subsystem: Drug metabolism - other enzymes